Pathway: Viral life cycle - HIV-1 - Flavobacterium collinsii
KEGG pathway fcs03250
Organism: Flavobacterium collinsii (Prokaryotes > Bacteria > Bacteroidota > Flavobacterium)
Projected from a reference pathway through KEGG orthologs, so not all of it need apply to this organism.
Class: Genetic Information Processing > Information processing in viruses

Genes
* TRV642_2353: Peptidyl-prolyl cis-trans isomerase [K03767; EC 5.2.1.8]
